Organism: Immundisolibacter cernigliae TR3.2, genome GCF_001697225.1 (Gammaproteobacteria); 7 of 9 orthologous groups of one pathway present.

- NadB, Aspartate oxidase (COG0029; EC 1.4.3.16): PG2T_RS09985 (WP_068804749.1, 537 aa)
- NadA, Quinolinate synthase (COG0379; EC 2.5.1.72): PG2T_RS00765 (WP_083214673.1, 355 aa)
- NadC, Nicotinate-nucleotide pyrophosphorylase (COG0157; EC 2.4.2.19): PG2T_RS05940 (WP_068803424.1, 286 aa)
- PncB, Nicotinate phosphoribosyltransferase (COG1488; EC 6.3.4.21): PG2T_RS12880 (WP_068806272.1, 449 aa)
- NadD, Nicotinate mononucleotide adenylyltransferase (COG1057; EC 2.7.7.18): PG2T_RS02500 (WP_068807605.1, 214 aa)
- NadE, NAD+ synthase (COG0171; EC 6.3.1.5): PG2T_RS10115 (WP_068804824.1, 545 aa)
- PncC, Nicotinamide mononucleotide deamidase (COG1546; EC 3.5.1.42): PG2T_RS07630 (WP_068803932.1, 418 aa)
Not found in this genome: NadR (COG1056), NadR3 (COG3172)

Pathway or system: NAD biosynthesis.
